Organism: Porphyromonas levii. Proteins placed by automatic annotation (unreviewed entries).

Sub-pathway: FAD from FMN
Step 1 of 1: FAD synthase (EC 2.7.7.2); riboflavin kinase (EC 2.7.1.26). Genes: ribF (E4P47_04320, A0A4Y8WRF2)
  FMN + ATP + H(+) = FAD + diphosphate [RHEA:17237]
  riboflavin + ATP = FMN + ADP + H(+) [RHEA:14357]

Pathway: FAD biosynthesis (cofactor biosynthesis) in Porphyromonas levii.
